Pathway: Hippo signaling pathway - fly - Eupeodes corollae
KEGG pathway ecoe04391
Organism: Eupeodes corollae (Eukaryotes > Animals > Insects > Diptera)
Genes are placed on KEGG's reference pathway by orthology. The organism may not use every step.
Class: Environmental Information Processing > Signal transduction

Hippo signaling is an evolutionarily conserved signaling pathway that controls organ size during development from flies to humans. The core of the drosophila pathway is a kinase cascade consisting of four proteins including Hippo, Salvador, Warts and Mats. Upon activation by stimuli such as high cell density in cell culture, the Hippo pathway kinase cascade phosphorylates and inhibits the transcriptional co-activator Yorkie, thereby promoting cell apoptosis and restricting organ size overgrowth. When the Hippo pathway is inactivated, Yorkie translocates into the nucleus to bind to transcriptional factors to promote cell growth and proliferation.

Interactions and regulation (reference wiring, genes placed by orthology)
- Key: -> activation, -| inhibition, => induced expression, =| repressed expression, --- binding, -+- dissociation, ..> indirect effect, -/- lost interaction, ... state change.
- fj -| ds
- ds --- ft
- ft -| dachs (indirect effect)
- dachs -| wts
- wts -| yki (phosphorylation)
- 129951096 [ED] --- 129951096 [ED]
- 129951096 [ED] --- 129938718 [ACTB_G1] group (129938718 [ACTB_G1], 129944206 [ACTB_G1], 129948255 [ACTB_G1], 129949306 [ACTB_G1], 129952560 [ACTB_G1])
- 129938718 [ACTB_G1] group -| wts (indirect effect)
- dco -> ft (phosphorylation)
- lft -> ft
- l(2)gl -| aPKC
- aPKC -> Rassf (indirect effect)
- Rassf -| hpo
- hpo -> wts; mats (phosphorylation)
- egr -> wgn
- wgn -> bsk (indirect effect)
- bsk -| wts (indirect effect)
- Gug --- ft
- app -> dachs (indirect effect)
- fj -> ft
- p53 -> hpo
- Mer --- kibra
- Mer -> sav
- kibra -> sav
- the complex of yki + scalloped => dia; 129943120 [CCNE]; Myc; kibra; fj; crb; dally; wg; 129946331 [UPD]; vn; 129945646 [KRN]
- crb --- crb
- jub -| sav; wts
- l(2)gl -| yki (indirect effect)
- the complex of hth + tsh + yki => Myc

Genes
- lft (129939521): LIX1-like protein isoform X1 [K16673]
- fj (129951559): extracellular serine/threonine protein kinase four-jointed [K16674]
- ds (129952828): protein dachsous [K16507]
- ft (129952912): cadherin-related tumor suppressor [K16669]
- dco (129938940): discs overgrown protein kinase [K08960; EC 2.7.11.1]
- Gug (129948206): arginine-glutamic acid dipeptide repeats protein isoform X1 [K05628]
- app (129948214): palmitoyltransferase app isoform X1 [K16675; EC 2.3.1.225]
- 129953307: zyxin isoform X1 [K16676]
- dachs (129951361): unconventional myosin-Ia isoform X1 [K16677]
- l(2)gl (129949285): lethal(2) giant larvae protein [K06094]
- aPKC (129942184): atypical protein kinase C isoform X1 [K06069; EC 2.7.11.13]
- Rassf (129938858): serine-rich adhesin for platelets [K09851]
- mts (129948846): serine/threonine-protein phosphatase PP2A [K04382; EC 3.1.3.16]
- Pp2A-29B (129949858): serine/threonine-protein phosphatase PP2A 65 kDa regulatory subunit [K03456]
- tws (129942675): protein phosphatase PP2A 55 kDa regulatory subunit isoform X1 [K04354]
- p53 (129940128): cellular tumor antigen p53 isoform X1 [K10149]
- egr (129951767): protein eiger isoform X1 [K16678]
- wgn (129946554): tumor necrosis factor receptor superfamily member wengen [K16679]
- bsk (129951673): stress-activated protein kinase JNK [K04440; EC 2.7.11.24]
- 129951096: nephrin-like isoform X1 [K16680]
- 129938718: actin, indirect flight muscle [K05692]
- 129944206: actin-5, muscle-specific [K05692]
- 129948255: actin-5C [K05692]
- 129949306: actin, muscle [K05692]
- 129952560: actin-87E [K05692]
- crb (129942865): protein crumbs [K16681]
- baz (129948401): partitioning defective 3 homolog isoform X1 [K04237]
- par-6 (129948004): partitioning defective 6 homolog gamma [K06093]
- sdt (129943983): uncharacterized protein LOC129943983 isoform X1 [K06091]
- jub (129944357): LIM domain-containing protein jub isoform X1 [K16682]
- scrib (129953701): protein lap4 isoform X1 [K16175]
- dlg1 (129944733): disks large 1 tumor suppressor protein isoform X1 [K12076]
- Dlg5 (129948853): disks large homolog 5 isoform X1 [K24050]
- Mer (129947537): moesin/ezrin/radixin homolog 2 [K16684]
- kibra (129953777): protein kibra [K16685]
- hpo (129949721): serine/threonine-protein kinase hippo [K04412]
- sav (129939460): scaffold protein salvador [K16686]
- wts (129949350): serine/threonine-protein kinase Warts [K08791; EC 2.7.11.1]
- mats (129939772): MOB kinase activator-like 1 [K06685]
- yki (129949094): transcriptional coactivator yorkie isoform X1 [K16687]
- 14-3-3zeta (129948845): 14-3-3 protein zeta isoform X1 [K16197]
- 129945256: 14-3-3 protein epsilon-like [K06630]
- 14-3-3epsilon (129954171): 14-3-3 protein epsilon [K06630]
- Mad (129949570): protein mothers against dpp isoform X1 [K04676]
- scalloped (129948599): protein scalloped isoform X1 [K09448]
- hth (129953776): homeobox protein homothorax isoform X1 [K16672]
- tsh (129942661): protein teashirt [K09236]
- dia (129949424): protein diaphanous isoform X1 [K16688]
- 129943120: G1/S-specific cyclin-E isoform X1 [K06626]
- Myc (129947883): myc protein [K04377]
- dally (129947904): division abnormally delayed protein [K02306]
- wg (129950953): protein Wnt-1 [K03209]
- 129946331: uncharacterized protein LOC129946331 isoform X1 [K16689]
- vn (129944712): protein vein [K16690]
- 129945646: protein spitz-like [K16691]
